MapMan bin: Coenzyme metabolism > pyridoxalphosphate synthesis > salvage biosynthetic pathway > pyridoxal kinase
Species: Cyanidioschyzon merolae
Database: MapMan bin assignment (Mercator4 X4, Ensembl Plants 39)
Identifier: 7.7.2.1
Parent bin: Coenzyme metabolism > pyridoxalphosphate synthesis > salvage biosynthetic pathway

Genes assigned to this bin (1):
- CYME_CMS339C (probable pyridoxal kinase)
